Organism: Oryza sativa Kitaake
Source: MapMan bin assignment (PLAZA 5.0)

Genes assigned to this bin (1):
- OsKitaake07g056200

MapMan bin: Protein modification > S-nitrosylation > protein-S-nitrosothiol reductase (TRX5)
Identifier: 18.7.2
Parent bin: Protein modification > S-nitrosylation
